Dimethylallyl diphosphate biosynthesis in Parenemella sanctibonifatiensis

Class: Isoprenoid biosynthesis. Proteins placed by automatic annotation (unreviewed entries).

Sub-pathway: dimethylallyl diphosphate from (2E)-4-hydroxy-3-methylbutenyl diphosphate
Step 1 of 1: 4-hydroxy-3-methylbut-2-enyl diphosphate reductase (EC 1.17.7.4). Genes: ispH (CGZ91_12715, A0A255EC24)
  isopentenyl diphosphate + 2 oxidized [2Fe-2S]-[ferredoxin] + H2O = (2E)-4-hydroxy-3-methylbut-2-enyl diphosphate + 2 reduced [2Fe-2S]-[ferredoxin] + 2 H(+) [RHEA:24488]
  dimethylallyl diphosphate + 2 oxidized [2Fe-2S]-[ferredoxin] + H2O = (2E)-4-hydroxy-3-methylbut-2-enyl diphosphate + 2 reduced [2Fe-2S]-[ferredoxin] + 2 H(+) [RHEA:24825]
